Fructose and mannose metabolism in Megasphaera lornae
Subsystem of 1000568.3 (emmamglass/ProbioticsAndWomensHealth), a genome-scale metabolic model of Megasphaera lornae. It holds 8 reactions and 8 genes.
The model file names no subsystems; reactions are grouped by the subsystem or pathway that their identifiers have in BiGG, VMH, KEGG or MetaCyc, so a group may be only a fragment of its pathway.
The model names genes by KEGG entries, such as pcay:FRD00_24375. These are probably homologs, not this organism's own genes.

- D-Allose 6-phosphate <=> Allulose 6-phosphate in the cytosol. D-Allose-6-Phosphate Aldose-Ketose-Isomerase (EC 5.3.1.-), encoded by pcay:FRD00_24375 or med:MELS_2192.
- D-fructose-1-phosphate <=> D-Glyceraldehyde + Glycerone-phosphate in the cytosol. D-Fructose 1-phosphate D-glyceraldehyde-3-phosphate-lyase (EC 4.1.2.13), encoded by med:MELS_1854.
- L-Fuculose1-phosphate <=> L-Lactaldehyde + Glycerone-phosphate in the cytosol. L-Fuculose-1-Phosphate Lactaldehyde-Lyase (EC 4.1.2.17), encoded by med:MELS_1779.
- Levan + H2O <=> D-Fructose in the cytosol. beta-D-Fructan fructohydrolase (EC 3.2.1.80), encoded by marf:CJ739_2575.
- ATP + D-Fructose <=> ADP + H+ + 6-O-phosphonato-beta-D-fructofuranose in the cytosol. ATP:D-fructose 6-phosphotransferase (EC 2.7.1.1, 2.7.1.4), encoded by med:MELS_0324.
- D-Mannose1-phosphate + GTP => GDP-mannose + PPi in the cytosol. Mannose-1-Phosphate Guanylyltransferase (EC 2.7.7.13), encoded by ful:C4N20_04100.
- D-Mannose + ATP <=> D-mannose-6-phosphate + ADP + H+ in the cytosol. ATP:D-mannose 6-phosphotransferase (EC 2.7.1.1, 2.7.1.7), encoded by med:MELS_0324.
- D-Mannose1-phosphate <=> D-mannose-6-phosphate in the cytosol. D-Mannose 6-phosphate 1,6-phosphomutase (EC 5.4.2.8), encoded by lmf:LMOf2365_1901.

Genes: pcay:FRD00_24375, med:MELS_2192, med:MELS_1854, marf:CJ739_2575, ful:C4N20_04100, med:MELS_0324, med:MELS_1779, lmf:LMOf2365_1901